(R)-pantothenate biosynthesis in Pseudovibrio axinellae

Class: Cofactor biosynthesis. Proteins placed by automatic annotation (unreviewed entries).

Sub-pathway: (R)-pantoate from 3-methyl-2-oxobutanoate
Step 1 of 2: 3-methyl-2-oxobutanoate hydroxymethyltransferase (EC 2.1.2.11). Genes: panB (PsAD2_04371, A0A165T555)
  (6R)-5,10-methylene-5,6,7,8-tetrahydrofolate + 3-methyl-2-oxobutanoate + H2O = 2-dehydropantoate + (6S)-5,6,7,8-tetrahydrofolate [RHEA:11824]

Sub-pathway: (R)-pantothenate from (R)-pantoate and beta-alanine
Step 1 of 1: pantoate--beta-alanine ligase (AMP-forming) (EC 6.3.2.1). Genes: panC (PsAD2_04249, A0A161X8X2)
  (R)-pantoate + beta-alanine + ATP = (R)-pantothenate + AMP + diphosphate + H(+) [RHEA:10912]
